CTP biosynthesis via de novo pathway in Chelonia mydas

Class: Pyrimidine metabolism. Proteins placed by automatic annotation (unreviewed entries).

Sub-pathway: CTP from UDP
Step 2 of 2: CTP synthase (glutamine hydrolyzing) (EC 6.3.4.2). Genes: UY3_17276 (M7BBU1), UY3_12940 (M7BCT2)
  UTP + L-glutamine + ATP + H2O = CTP + L-glutamate + ADP + phosphate + 2 H(+) [RHEA:26426]
